Purine synthesis in Lactobacillus florum 2F
Subsystem of AGORA2 Lactobacillus florum 2F, a genome-scale metabolic model of Lactobacillus florum 2F, version 2.01. It holds 3 reactions and 2 genes.
Reactions are grouped by the subsystem they have in other AGORA2 strains.

1. adenylsuccinate lyase (ADSL1r), EC 4.3.2.2
   N6-(1,2-Dicarboxyethyl)-AMP <=> AMP + Fumarate  (cytoplasm)
   Genes: B807_RS04280

2. adenylosuccinate lyase (ADSL2r), EC 4.3.2.2
   (S)-2-[5-Amino-1-(5-phospho-D-ribosyl)imidazole-4-carboxamido]succinate <=> 5-Amino-1-(5-Phospho-D-ribosyl)imidazole-4-carboxamide + Fumarate  (cytoplasm)
   Genes: B807_RS04280

3. Phosphoribosylaminoimidazole carboxylase (AIRC4), EC 4.1.1.21
   5-amino-1-(5-phospho-D-ribosyl)imidazole + ATP + Bicarbonate => 5-amino-1-(5-phospho-D-ribosyl)imidazole-4-carboxylate + ADP + proton + hydrogenphosphate  (cytoplasm)
   Genes: B807_RS02205 and unknown gene

Genes: B807_RS04280, B807_RS02205